Lysine biosynthesis in Mucinivorans hirudinis

Genome GCA_000723505.1 (Bacteroidota); 8 of 12 orthologous groups present.

- MetL1, Aspartate kinase (COG0527; EC 2.7.2.4): BN938_1165 (CDN31260.1, 426 aa), BN938_1530 (CDN31617.1, 816 aa)
- Asd, Aspartate-semialdehyde dehydrogenase (COG0136; EC 1.2.1.11): BN938_0999 (CDN31097.1, 340 aa)
- DapA, 4-hydroxy-tetrahydrodipicolinate synthase (COG0329; EC 4.3.3.7): BN938_0752 (CDN30857.1, 297 aa), BN938_2012 (CDN32085.1, 304 aa)
- DapB, 4-hydroxy-tetrahydrodipicolinate reductase (COG0289; EC 1.17.1.8): BN938_1231 (CDN31325.1, 240 aa)
- DapD, Tetrahydrodipicolinate N-succinyltransferase (COG2171; EC 2.3.1.117): BN938_2010 (CDN32083.1, 268 aa)
- AbgB, N-acetyldiaminopimelate deacetylase (COG1473; EC 3.5.1.47): BN938_0271 (CDN30377.1, 379 aa)
- DapF, Diaminopimelate epimerase (COG0253; EC 5.1.1.7): BN938_0080 (CDN30187.1, 263 aa)
- LysA, Diaminopimelate decarboxylase (COG0019; EC 4.1.1.20): BN938_1166 (CDN31261.1, 371 aa)
Not found in this genome: ARO8 (COG1167), LysX (COG0189), Lys2b (COG3320), Saccharopine reductase (COG1748)
